Lipoprotein biosynthesis (diacylglyceryl transfer) in Pararobbsia silviterrae

Class: Protein modification. Proteins placed by automatic annotation (unreviewed entries).

Member: phosphatidylglycerol--prolipoprotein diacylglyceryl transferase (EC 2.5.1.145). Genes: lgt (D7S86_10210, A0A494Y1S0)
  L-cysteinyl-[prolipoprotein] + a 1,2-diacyl-sn-glycero-3-phospho-(1'-sn-glycerol) = an S-1,2-diacyl-sn-glyceryl-L-cysteinyl-[prolipoprotein] + sn-glycerol 1-phosphate + H(+) [RHEA:56712]
